Organism: Vagococcus fluvialis. Proteins placed by automatic annotation (unreviewed entries).

Member: acyl phosphate:glycerol-3-phosphate acyltransferase (EC 2.3.1.275). Genes: plsY (CBF32_10155, A0A369AVG3)
  an acyl phosphate + sn-glycerol 3-phosphate = a 1-acyl-sn-glycero-3-phosphate + phosphate [RHEA:34075]
Member: phosphate acyltransferase (EC 2.3.1.274). Genes: plsX (CBF32_03960, A0A369AZ03)
  a fatty acyl-[ACP] + phosphate = an acyl phosphate + holo-[ACP] [RHEA:42292]

Pathway: phospholipid metabolism (lipid metabolism) in Vagococcus fluvialis.
